7,8-dihydroneopterin triphosphate biosynthesis in Toxostoma redivivum

Class: Cofactor biosynthesis. Proteins placed by automatic annotation (unreviewed entries).

Sub-pathway: 7,8-dihydroneopterin triphosphate from GTP
Step 1 of 1: GTP cyclohydrolase I (EC 3.5.4.16). Genes: Gch1 (TOXRED_R04918, A0A7K5J5W0)
  GTP + H2O = 7,8-dihydroneopterin 3'-triphosphate + formate + H(+) [RHEA:17473]
